SMYD1: predicted functional interactions
Reactome functional interaction network. Organism: Homo sapiens.

- SMYD1 has a predicted functional interaction (classifier score) with CBX3 (0.91), SETD1A (0.90), SETD1B (0.90), SMYD2 (0.95), SMYD3 (0.89).